Organism: Nonomuraea pusilla. Proteins placed by automatic annotation (unreviewed entries).

Sub-pathway: S-adenosyl-L-methionine from L-methionine
Step 1 of 1: methionine adenosyltransferase (EC 2.5.1.6). Genes: metK (SAMN05660976_02079, A0A1H7NJP6)
  L-methionine + ATP + H2O = S-adenosyl-L-methionine + phosphate + diphosphate [RHEA:21080]

Pathway: S-adenosyl-L-methionine biosynthesis (amino-acid biosynthesis) in Nonomuraea pusilla.
